A KEGG organism pathway
Organism: Thermococcus gammatolerans (Prokaryotes > Archaea > Methanobacteriota > Thermococcus)
Genes are placed on KEGG's reference pathway by orthology. The organism may not use every step.

Reactions:
- 3-Ketoglutaryl-[acp] methyl ester => 3-Hydroxyglutaryl-[acp] methyl ester. 3-Ketoglutaryl-[acp] methyl ester + NADPH + H+ <=> 3-Hydroxyglutaryl-[acp] methyl ester + NADP+ (R10116, EC 1.1.1.100). Catalysed by 3-oxoacyl-[acyl-carrier protein] reductase: TGAM_1018, TGAM_1218.
- 3-Ketopimeloyl-[acp] methyl ester => 3-Hydroxypimeloyl-[acp] methyl ester. 3-Ketopimeloyl-[acp] methyl ester + NADPH + H+ <=> 3-Hydroxypimeloyl-[acp] methyl ester + NADP+ (R10120, EC 1.1.1.100). Catalysed by 3-oxoacyl-[acyl-carrier protein] reductase: TGAM_1018, TGAM_1218.
- Biotin => Biotinyl-5'-AMP. ATP + Biotin <=> Diphosphate + Biotinyl-5'-AMP (R01074, EC 6.3.4.15). Catalysed by BirA family transcriptional regulator, biotin operon repressor / biotin---[acetyl-CoA-carboxylase] ligase: birA-1 (TGAM_1755), birA-2 (TGAM_1803).
- Biotinyl-5'-AMP => Holo-[carboxylase]. Biotinyl-5'-AMP + Apo-[carboxylase] <=> AMP + Holo-[carboxylase] (R05145, EC 6.3.4.15). Catalysed by BirA family transcriptional regulator, biotin operon repressor / biotin---[acetyl-CoA-carboxylase] ligase: birA-1, birA-2.

Compounds on the reference map, across all species:
L-Lysine; Urea; Biotin; 7,8-Diaminononanoate; Pimeloyl-CoA; 8-Amino-7-oxononanoate; Malonyl-[acyl-carrier protein]; Biotinyl-CoA; Dethiobiotin; Pimelate; Biocytin; Biotinyl-5'-AMP; Holo-[carboxylase]; Malonyl-[acp] methyl ester; Pimeloyl-[acyl-carrier protein]; Pimeloyl-[acyl-carrier protein] methyl ester; 3-Ketoglutaryl-[acp] methyl ester; 3-Hydroxyglutaryl-[acp] methyl ester; Enoylglutaryl-[acp] methyl ester; Glutaryl-[acp] methyl ester; 3-Ketopimeloyl-[acp] methyl ester; 3-Hydroxypimeloyl-[acp] methyl ester; Enoylpimeloyl-[acp] methyl ester; Bisnorbiotin; Tetranorbiotin; Biotin sulfoxide; Biotin sulfone; Long-chain acyl-[acyl-carrier protein]; 8-Amino-7-(carboxyamino)nonanoate

Name of this pathway: Biotin metabolism - Thermococcus gammatolerans
KEGG pathway tga00780
Class: Metabolism > Metabolism of cofactors and vitamins

Biotin (vitamin H or vitamin B7) is the essential cofactor of biotin-dependent carboxylases, such as pyruvate carboxylase and acetyl-CoA carboxylase. Mammals cannot synthesize biotin, while in bacteria, fungi, and plants it is synthesized from pimelate thioester through different pathways. In E. coli and many organisms, pimelate thioester is derived from malonyl-ACP. The pathway starts with the methylation to malonyl-ACP methyl ester, followed by the fatty acid chain elongation cycle to form pimeloyl-ACP methyl ester, which is then demethylated to form pimeloyl-ACP. Pimeloyl-ACP is converted to biotin through the final four steps in the biotin bicyclic ring assembly, which are conserved among biotin-producing organisms. In B. subtilis, biotin is derived from pimeloyl-ACP formed by oxidative cleavage of long-chain acyl-ACPs. Some bacteria synthesize biotin from pimeloyl-CoA derived from pimelate. Biotin is covalently attached to biotin-dependent carboxylase by biotin protein ligase, also known as holocarboxylase synthase in mammals, to form an active holocarboxylase. After degradation of the biotinylated carboxylase into biocytin, it is further degraded by biotinidase to release free biotin, which is recycled in holocarboxylase synthesis. Biotin is catabolized by beta-oxidation of the valeric acid side chain or oxidation of sulfur in the heterocyclic ring.

Related pathways:
- Fatty acid biosynthesis
